Organism: Buttiauxella brennerae ATCC 51605. Proteins placed by automatic annotation (unreviewed entries).

Sub-pathway: acetyl-CoA from acetate
Step 1 of 2: acetate kinase (EC 2.7.2.1). Genes: ackA (M975_2522, A0A1B7INF0)
  acetate + ATP = acetyl phosphate + ADP [RHEA:11352]
Step 2 of 2: phosphate acetyltransferase (EC 2.3.1.8). Genes: M975_2523 (A0A1B7INC6)
  acetyl-CoA + phosphate = acetyl phosphate + CoA [RHEA:19521]

Pathway: acetyl-CoA biosynthesis (metabolic intermediate biosynthesis) in Buttiauxella brennerae ATCC 51605.
